RNA processing > RNA 3'-end processing > mRNA polyadenylation > Cleavage Factor I (CF-Im) complex > component CPFS5/CFIm25
Spirodela polyrhiza, MapMan bin assignment (PLAZA 5.0)

Identifier: 16.3.1.4.1
Parent bin: RNA processing > RNA 3'-end processing > mRNA polyadenylation > Cleavage Factor I (CF-Im) complex

Genes assigned to this bin (3):
- Spipo17G0042700
- Spipo14G0009400
- Spipo11G0052900
